Organism: Spraguea lophii 42_110. Proteins placed by automatic annotation (unreviewed entries).

Member: gamma-glutamyltransferase (EC 2.3.2.2); glutathione gamma-glutamate hydrolase (EC 3.4.19.13). Genes: SLOPH_2620 (S7WAN5)
  an N-terminal (5-L-glutamyl)-[peptide] + an alpha-amino acid = 5-L-glutamyl amino acid + an N-terminal L-alpha-aminoacyl-[peptide] [RHEA:23904]
  glutathione + H2O = L-cysteinylglycine + L-glutamate [RHEA:28807]
  an S-substituted glutathione + H2O = an S-substituted L-cysteinylglycine + L-glutamate [RHEA:59468]
Member: gamma-glutamyltransferase (EC 2.3.2.2); glutathione gamma-glutamate hydrolase (EC 3.4.19.13). Genes: SLOPH_381 (S7XL36)
  an N-terminal (5-L-glutamyl)-[peptide] + an alpha-amino acid = 5-L-glutamyl amino acid + an N-terminal L-alpha-aminoacyl-[peptide] [RHEA:23904]
  an S-substituted glutathione + H2O = an S-substituted L-cysteinylglycine + L-glutamate [RHEA:59468]
  glutathione + H2O = L-cysteinylglycine + L-glutamate [RHEA:28807]

Pathway: glutathione metabolism (sulfur metabolism) in Spraguea lophii 42_110.
